Organism: Mycetocola lacteus. Proteins placed by automatic annotation (unreviewed entries).

Member: tRNA (guanine(46)-N(7))-methyltransferase (EC 2.1.1.33). Genes: trmB (D9V34_02160, A0A3L7AX67)
  guanosine(46) in tRNA + S-adenosyl-L-methionine = N(7)-methylguanosine(46) in tRNA + S-adenosyl-L-homocysteine [RHEA:42708]

Pathway: N(7)-methylguanine-tRNA biosynthesis (trna modification) in Mycetocola lacteus.
